Propanoate degradation in Bailinhaonella thermotolerans

Class: Organic acid metabolism. Proteins placed by automatic annotation (unreviewed entries).

Member: aconitate hydratase (EC 4.2.1.3). Genes: acnA (D5H75_07070, A0A3A4BHF3)
  citrate = D-threo-isocitrate [RHEA:10336]
Member: 3-isopropylmalate dehydratase (EC 4.2.1.33). Genes: leuC (D5H75_27265, A0A3A4AE66)
  (2R,3S)-3-isopropylmalate = (2S)-2-isopropylmalate [RHEA:32287]
